Pathway: Glycosaminoglycan degradation - Camelus dromedarius (Arabian camel)
KEGG pathway cdk00531
Organism: Camelus dromedarius (Arabian camel) (Eukaryotes > Animals > Mammals > Artiodactyla)
The steps and any description are KEGG's general ones. This genome's genes are matched to them by orthology.
Class: Metabolism > Glycan biosynthesis and metabolism

## Heparan sulfate degradation (module M00078, complete in this genome)
1) Heparan sulfate <=> (GlcA)2 (GlcN)1 (GlcNAc)1 (LIdoA)1 (S)4. Heparan sulfate + H2O <=> Heparan sulfate + G13034 (R07811, EC 3.2.1.166, 3.2.1.-). Catalysed by heparanase: HPSE (105092018); heparanase 2: HPSE2 (105084300).
2) (GlcA)2 (GlcN)1 (GlcNAc)1 (LIdoA)1 (S)4 => (GlcA)2 (GlcN)1 (GlcNAc)1 (LIdoA)1 (S)3. G13034 + H2O <=> G13035 + Sulfate (R07812, EC 3.1.6.13). Catalysed by iduronate 2-sulfatase: IDS (105104103).
3) (GlcA)2 (GlcN)1 (GlcNAc)1 (LIdoA)1 (S)3 => (GlcA)2 (GlcN)1 (GlcNAc)1 (S)3. G13035 + H2O <=> G13036 + L-Iduronic acid (R07813, EC 3.2.1.76). Catalysed by L-iduronidase: IDUA (105100850).
4) (GlcA)2 (GlcN)1 (GlcNAc)1 (S)3 => (GlcA)2 (GlcN)1 (GlcNAc)1 (S)2. G13036 + H2O <=> G13037 + Sulfate (R07814, EC 3.10.1.1). Catalysed by N-sulfoglucosamine sulfohydrolase: SGSH (105106252).
5) (GlcA)2 (GlcN)1 (GlcNAc)1 (S)2 => (GlcA)2 (GlcNAc)2 (S)2. Acetyl-CoA + G13037 <=> CoA + G13038 (R07815, EC 2.3.1.78). Catalysed by heparan-alpha-glucosaminide N-acetyltransferase: HGSNAT (105094298).
6) (GlcA)2 (GlcNAc)2 (S)2 => (GlcA)2 (GlcNAc)1 (S)2. G13038 + H2O <=> G13039 + N-Acetyl-D-glucosamine (R07816, EC 3.2.1.50). Catalysed by alpha-N-acetylglucosaminidase: NAGLU (105090462).
7) (GlcA)2 (GlcNAc)1 (S)2 => (GlcA)2 (GlcNAc)1 (S)1. Reaction R07817. No gene is listed for this step.
8) (GlcA)2 (GlcNAc)1 (S)1 => (GlcA)1 (GlcNAc)1 (S)1. G13040 + H2O <=> G09660 + D-Glucuronate (R07818, EC 3.2.1.31). Catalysed by beta-glucuronidase: GUSB (105089701).
9) (GlcA)1 (GlcNAc)1 (S)1 => (GlcA)1 (GlcNAc)1. G09660 + H2O <=> G02632 + Sulfate (R07819, EC 3.1.6.14). Catalysed by N-acetylglucosamine-6-sulfatase: GNS (105101105).

## Keratan sulfate degradation (module M00079, complete in this genome)
1) Keratan sulfate => (Gal)2 (GlcNAc)2 (S)3. Reaction R07805. No gene is listed for this step.
2) (Gal)2 (GlcNAc)2 (S)3 => (Gal)2 (GlcNAc)2 (S)2. G01945 + H2O <=> G01977 + Sulfate (R07806, EC 3.1.6.4). Catalysed by N-acetylgalactosamine-6-sulfatase: 105104689.
3) (Gal)2 (GlcNAc)2 (S)2 => (Gal)1 (GlcNAc)2 (S)2. G01977 + H2O <=> G13073 + D-Galactose (R07807, EC 3.2.1.23). Catalysed by beta-galactosidase: GLB1 (105090734).
4) (Gal)1 (GlcNAc)2 (S)2 => (Gal)1 (GlcNAc)2 (S)1. G13073 + H2O <=> G13074 + Sulfate (R07808, EC 3.1.6.14). Catalysed by N-acetylglucosamine-6-sulfatase: GNS.
5) (Gal)1 (GlcNAc)2 (S)1 => (Gal)1 (GlcNAc)1 (S)1. G13074 + H2O <=> G01391 + N-Acetyl-D-glucosamine (R07809, EC 3.2.1.52). Catalysed by hexosaminidase: HEXB (105084795), HEXA (105087291).
- Alternative to steps 4-5: (Gal)1 (GlcNAc)2 (S)2 => (Gal)1 (GlcNAc)1 (S)1. G13073 + H2O <=> G01391 + N-Acetyl-D-glucosamine 6-sulfate (R07810, EC 3.2.1.52). Catalysed by hexosaminidase: HEXB, HEXA.

## Dermatan sulfate degradation (module M00076, complete in this genome)
1) Dermatan sulfate => (GalNAc)2 (GlcA)1 (LIdoA)1 (S)3. Reaction R07820. No gene is listed for this step.
2) (GalNAc)2 (GlcA)1 (LIdoA)1 (S)3 => (GalNAc)2 (GlcA)1 (LIdoA)1 (S)2. G13041 + H2O <=> G13042 + Sulfate (R07821, EC 3.1.6.13). Catalysed by iduronate 2-sulfatase: IDS.
3) (GalNAc)2 (GlcA)1 (LIdoA)1 (S)2 => (GalNAc)2 (GlcA)1 (S)2. G13042 + H2O <=> G12336 + L-Iduronic acid (R07822, EC 3.2.1.76). Catalysed by L-iduronidase: IDUA.
4) (GalNAc)2 (GlcA)1 (S)2 => (GalNAc)2 (GlcA)1 (S)1. G12336 + H2O <=> G13043 + Sulfate (R07823, EC 3.1.6.12). Catalysed by arylsulfatase B: ARSB (105084869).
5) (GalNAc)2 (GlcA)1 (S)1 => DWA-2. G13043 + H2O <=> DWA-2 + N-Acetylgalactosamine (R07824, EC 3.2.1.35). Catalysed by hyaluronoglucosaminidase: HYAL4 (105085347), HYAL4 (105085422), SPAM1 (105085423), 105087442, HYAL3 (105087477).

## Further reactions
- (GalNAc)2 (GlcA)1 (S)2 => DWA-2. G12336 + H2O <=> DWA-2 + N-Acetylgalactosamine 4-sulfate (R07825, EC 3.2.1.35). Catalysed by hyaluronoglucosaminidase: HYAL4, SPAM1, 105087442, HYAL3.
- Hyaluronic acid => (GlcA)2 (GlcNAc)2. Hyaluronic acid + H2O <=> Hyaluronic acid + G00526 (R10905, EC 3.2.1.35). Catalysed by hyaluronoglucosaminidase: HYAL4, SPAM1, 105087442, HYAL3.
- (GlcA)2 (GlcNAc)2 => (GlcA)1 (GlcNAc)2. G00526 + H2O <=> G00711 + D-Glucuronate (R10830, EC 3.2.1.31). Catalysed by beta-glucuronidase: GUSB.

## Modules complete in this genome
- Dermatan sulfate degradation (M00076)
- Chondroitin sulfate degradation (M00077)
- Heparan sulfate degradation (M00078)
- Keratan sulfate degradation (M00079)
